Organism: Vibrio sinensis. Proteins placed by automatic annotation (unreviewed entries).

Sub-pathway: isocitrate from oxaloacetate
Step 1 of 2: citrate synthase (unknown stereospecificity) (EC 2.3.3.16); citrate (Si)-synthase (EC 2.3.3.1). Genes: DZ860_03590 (A0A3A6QUE8)
  oxaloacetate + acetyl-CoA + H2O = citrate + CoA + H(+) [RHEA:16845]
Step 1 of 2: citrate synthase (unknown stereospecificity) (EC 2.3.3.16); citrate (Si)-synthase (EC 2.3.3.1); 2-methylcitrate synthase (EC 2.3.3.5). Genes: DZ860_06805 (A0A3A6QK23)
  oxaloacetate + acetyl-CoA + H2O = citrate + CoA + H(+) [RHEA:16845]
  propanoyl-CoA + oxaloacetate + H2O = (2S,3S)-2-methylcitrate + CoA + H(+) [RHEA:23780]
Step 2 of 2: aconitate hydratase (EC 4.2.1.3); 2-methylisocitrate dehydratase (EC 4.2.1.99). Genes: acnB (DZ860_04985, A0A3A6QPZ0)
  citrate = D-threo-isocitrate [RHEA:10336]
  (2S,3R)-3-hydroxybutane-1,2,3-tricarboxylate = 2-methyl-cis-aconitate + H2O [RHEA:17941]

Sub-pathway: succinate from succinyl-CoA (ligase route)
Step 1 of 1: succinate--CoA ligase (ADP-forming) (EC 6.2.1.5); succinate--CoA ligase (GDP-forming) (EC 6.2.1.4). Genes: sucD (DZ860_03550, A0A3A6QSD3), sucC (DZ860_03555, A0A3A6R099)
  succinate + ATP + CoA = succinyl-CoA + ADP + phosphate [RHEA:17661]
  GTP + succinate + CoA = succinyl-CoA + GDP + phosphate [RHEA:22120]

Sub-pathway: fumarate from succinate (eukaryal route)
Step 1 of 1: succinate dehydrogenase (EC 1.3.5.1). Genes: DZ860_03575 (A0A3A6QP44)
  a quinone + succinate = fumarate + a quinol [RHEA:40523]

Not placed at a step:
Other members. Genes: sdhD (DZ860_03580, A0A3A6QYZ2)

Pathway: tricarboxylic acid cycle (carbohydrate metabolism) in Vibrio sinensis.
